FMN biosynthesis in Achlya hypogyna

Class: Cofactor biosynthesis. Proteins placed by automatic annotation (unreviewed entries).

Other members. Genes: ACHHYP_04948 (A0A1V9YZ99)
